Organism: Trichinella zimbabwensis. Proteins placed by automatic annotation (unreviewed entries).

Member: tetrahydrofolate synthase (EC 6.3.2.17). Genes: F25B5.6 (T11_10549, A0A0V1HCR0)
  (6S)-5,6,7,8-tetrahydrofolyl-(gamma-L-Glu)(n) + L-glutamate + ATP = (6S)-5,6,7,8-tetrahydrofolyl-(gamma-L-Glu)(n+1) + ADP + phosphate + H(+) [RHEA:10580]

Pathway: tetrahydrofolylpolyglutamate biosynthesis (cofactor biosynthesis) in Trichinella zimbabwensis.
